One subsystem of AGORA2 Moraxella bovoculi 22581, a genome-scale metabolic model of Moraxella bovoculi 22581, version 2.01: 18 reactions and 4 genes.
Reactions are grouped by the subsystem they have in other AGORA2 strains.

1. Hydrolysis of L-alanyl-L-aspartate, EC 3.4.11.23
   L-alanyl-L-aspartate + H2O <=> L-alanine + L-aspartate  (cytoplasm)
   Genes: AAX06_RS09755 or AAX06_RS00235 or AAX06_RS03285 or AAX06_RS02030

2. Hydrolysis of L-alanyl-L-glutamine, EC 3.4.11.23
   L-alanyl-L-glutamine + H2O <=> L-alanine + L-glutamine  (cytoplasm)
   Genes: AAX06_RS09755 or AAX06_RS00235 or AAX06_RS03285 or AAX06_RS02030

3. Hydrolysis of L-alanyl-L-glutamate, EC 3.4.11.23
   L-alanyl-L-glutamate + H2O <=> L-alanine + L-glutamate  (cytoplasm)
   Genes: AAX06_RS09755 or AAX06_RS00235 or AAX06_RS03285 or AAX06_RS02030

4. Hydrolysis of L-alanylglycine, EC 3.4.11.23
   L-alanylglycine + H2O <=> L-alanine + Glycine  (cytoplasm)
   Genes: AAX06_RS09755 or AAX06_RS00235 or AAX06_RS03285 or AAX06_RS02030

5. Hydrolysis of L-alanyl-L-histidine, EC 3.4.11.23
   L-alanyl-L-histidine + H2O <=> L-alanine + L-histidine  (cytoplasm)
   Genes: AAX06_RS09755 or AAX06_RS00235 or AAX06_RS03285 or AAX06_RS02030

6. Hydrolysis of L-alanyl-L-leucine, EC 3.4.11.23
   L-alanyl-L-leucine + H2O <=> L-alanine + L-leucine  (cytoplasm)
   Genes: AAX06_RS09755 or AAX06_RS00235 or AAX06_RS03285 or AAX06_RS02030

7. Hydrolysis of L-alanyl-L-threonine, EC 3.4.11.23
   L-alanyl-L-threonine + H2O <=> L-alanine + L-threonine  (cytoplasm)
   Genes: AAX06_RS09755 or AAX06_RS00235 or AAX06_RS03285 or AAX06_RS02030

8. Hydrolysis of L-methionyl-L-alanine, EC 3.4.11.23
   H2O + L-methionyl-L-alanine <=> L-alanine + L-methionine  (cytoplasm)
   Genes: AAX06_RS09755 or AAX06_RS00235 or AAX06_RS03285 or AAX06_RS02030

9. Hydrolysis of Glycyl-L-methionine, EC 3.4.11.23
   Glycyl-L-methionine + H2O <=> Glycine + L-methionine  (cytoplasm)
   Genes: AAX06_RS09755 or AAX06_RS00235 or AAX06_RS03285 or AAX06_RS02030

10. Hydrolysis of Glycyl-L-asparagine, EC 3.4.11.23
   Glycyl-L-asparagine + H2O <=> L-asparagine + Glycine  (cytoplasm)
   Genes: AAX06_RS09755 or AAX06_RS00235 or AAX06_RS03285 or AAX06_RS02030

11. Hydrolysis of Glycyl-L-aspartate, EC 3.4.11.23
   Glycyl-L-aspartate + H2O <=> L-aspartate + Glycine  (cytoplasm)
   Genes: AAX06_RS09755 or AAX06_RS00235 or AAX06_RS03285 or AAX06_RS02030

12. Hydrolysis of Glycyl-L-glutamine, EC 3.4.11.23
   Glycyl-L-glutamine + H2O <=> L-glutamine + Glycine  (cytoplasm)
   Genes: AAX06_RS09755 or AAX06_RS00235 or AAX06_RS03285 or AAX06_RS02030

13. Hydrolysis of Glycyl-L-glutamate, EC 3.4.11.23
   Glycyl-L-glutamate + H2O <=> L-glutamate + Glycine  (cytoplasm)
   Genes: AAX06_RS09755 or AAX06_RS00235 or AAX06_RS03285 or AAX06_RS02030

14. Hydrolysis of Glycylleucine, EC 3.4.11.2
   Glycylleucine + H2O <=> Glycine + L-leucine  (cytoplasm)
   Genes: AAX06_RS09755 or AAX06_RS00235 or AAX06_RS03285 or AAX06_RS02030

15. Hydrolysis of Glycylphenylalanine, EC 3.4.11.2
   Glycylphenylalanine + H2O <=> Glycine + L-phenylalanine  (cytoplasm)
   Genes: AAX06_RS09755 or AAX06_RS00235 or AAX06_RS03285 or AAX06_RS02030

16. Hydrolysis of Prolylglycine, EC 3.4.13.18
   Glycylproline + H2O <=> Glycine + L-proline  (cytoplasm)
   Genes: AAX06_RS09755 or AAX06_RS00235 or AAX06_RS03285 or AAX06_RS02030

17. Hydrolysis of Glycyl-L-tyrosine, EC 3.4.11.23
   Glycyl-L-tyrosine + H2O <=> Glycine + L-tyrosine  (cytoplasm)
   Genes: AAX06_RS09755 or AAX06_RS00235 or AAX06_RS03285 or AAX06_RS02030

18. Gly-Cys aminopeptidase
   Gly-Cys + H2O => L-cysteine + Glycine  (cytoplasm)
   Genes: AAX06_RS09755 or AAX06_RS00235 or AAX06_RS03285 or AAX06_RS02030

Genes: AAX06_RS09755, AAX06_RS00235, AAX06_RS03285, AAX06_RS02030

Subsystem: Peptide metabolism